Glutamine biosynthesis in Sphingomonas taxi ATCC 55669

Genome GCF_000764535.1 (Alphaproteobacteria); 6 of 6 orthologous groups present.

- GdhA, Glutamate dehydrogenase (COG0334; EC 1.4.1.2;EC 1.4.1.4): MC45_RS03925 (WP_038659774.1, 350 aa)
  L-glutamate + NAD(+) + H2O = 2-oxoglutarate + NH4(+) + NADH + H(+); L-glutamate + NADP(+) + H2O = 2-oxoglutarate + NH4(+) + NADPH + H(+)
- GlnA, Glutamine synthetase (COG0174; EC 6.3.1.2): MC45_RS05750 (WP_038660655.1, 470 aa)
  L-glutamate + NH4(+) + ATP = L-glutamine + ADP + phosphate + H(+)
- GltB1, Glutamate synthase domain 1 (COG0067; EC 1.4.1.13): MC45_RS17450 (WP_052075751.1, 1508 aa)
  2 L-glutamate + NADP(+) = L-glutamine + 2-oxoglutarate + NADPH + H(+)
- GltB2, Glutamate synthase domain 2 (COG0069; EC 1.4.1.13): MC45_RS17450 (WP_052075751.1, 1508 aa)
  2 L-glutamate + NADP(+) = L-glutamine + 2-oxoglutarate + NADPH + H(+)
- GltB3, Glutamate synthase domain 3 (COG0070; EC 1.4.1.13): MC45_RS17450 (WP_052075751.1, 1508 aa)
  2 L-glutamate + NADP(+) = L-glutamine + 2-oxoglutarate + NADPH + H(+)
- GltD, NADPH-dependent glutamate synthase small chain (COG0493; EC 1.4.1.13): MC45_RS17435 (WP_038665904.1, 477 aa)
  2 L-glutamate + NADP(+) = L-glutamine + 2-oxoglutarate + NADPH + H(+)
